α-amyrin biosynthesis

Organism: Ricinus communis
Source: CastorbeanCyc enzyme list, placed on PMN pathways by enzyme name (computationally predicted pathway/genome database)

Identifier: PWY-5377
Pathway class: Triterpenoid Biosynthesis
Evidence in the reference record: experimental
References: PMID 11247608

Summary (from the reference record of this pathway):
Thousands of nonsteroidal triterpenes have been identified, though functions for specific compounds remain to be determined. The triterpene α-amyrin is synthesized from oxidosqualene by a multifunctional 2,3-oxidosqualene-triterpene cyclase, β-amyrin synthase. This enzyme catalyzes the cyclization, rearrangement and deprotonation of oxidosqualene to simultaneously form the triterpene compounds α-amyrin, β-amyrin, and lupeol[PMID 11247608].

Reactions in order:
1. (3S)-2,3-epoxy-2,3-dihydrosqualene => α-amyrin (EC 5.4.99.40; RXN-8434)
   enzyme: alpha-amyrin synthase, encoded by 29693.T000035

Genes (1): 29693.T000035
